# Purine metabolism - Bythopirellula goksoeyrii
KEGG pathway bgok00230
Organism: Bythopirellula goksoeyrii (Prokaryotes > Bacteria > Planctomycetota > Bythopirellula)
Derived from the reference map by orthology, which does not show that the pathway is active here.
Class: Metabolism > Nucleotide metabolism

De novo purine biosynthesis, PRPP + glutamine => IMP (module M00048, complete in this genome):
Step 1: 5-Phospho-alpha-D-ribose 1-diphosphate + L-Glutamine => 5-Phosphoribosylamine. 5-Phosphoribosylamine + Diphosphate + L-Glutamate <=> L-Glutamine + 5-Phospho-alpha-D-ribose 1-diphosphate + H2O (R01072, EC 2.4.2.14). Catalysed by amidophosphoribosyltransferase: purF (Pr1d_02370).
Step 2: 5-Phosphoribosylamine => 5'-Phosphoribosylglycinamide. ATP + 5-Phosphoribosylamine + Glycine <=> ADP + Orthophosphate + 5'-Phosphoribosylglycinamide (R04144, EC 6.3.4.13). Catalysed by phosphoribosylamine---glycine ligase: purD (Pr1d_43290).
Step 3: 5'-Phosphoribosylglycinamide => 5'-Phosphoribosyl-N-formylglycinamide. 10-Formyltetrahydrofolate + 5'-Phosphoribosylglycinamide <=> Tetrahydrofolate + 5'-Phosphoribosyl-N-formylglycinamide (R04325, EC 2.1.2.2). Catalysed by phosphoribosylglycinamide formyltransferase 1: purN (Pr1d_25760).
Step 4: 5'-Phosphoribosyl-N-formylglycinamide => 2-(Formamido)-N1-(5'-phosphoribosyl)acetamidine. ATP + 5'-Phosphoribosyl-N-formylglycinamide + L-Glutamine + H2O <=> ADP + Orthophosphate + 2-(Formamido)-N1-(5'-phosphoribosyl)acetamidine + L-Glutamate (R04463, EC 6.3.5.3). Catalysed by phosphoribosylformylglycinamidine synthase subunit PurQ / glutaminase: purQ (Pr1d_21560); phosphoribosylformylglycinamidine synthase subunit PurSL: purL (Pr1d_21570).
Step 5: 2-(Formamido)-N1-(5'-phosphoribosyl)acetamidine => Aminoimidazole ribotide. ATP + 2-(Formamido)-N1-(5'-phosphoribosyl)acetamidine <=> ADP + Orthophosphate + Aminoimidazole ribotide (R04208, EC 6.3.3.1). Catalysed by phosphoribosylformylglycinamidine cyclo-ligase: purM (Pr1d_22820).
Step 6: Aminoimidazole ribotide => 5-Carboxyamino-1-(5-phospho-D-ribosyl)imidazole. ATP + Aminoimidazole ribotide + HCO3- <=> ADP + Orthophosphate + 5-Carboxyamino-1-(5-phospho-D-ribosyl)imidazole (R07404, EC 6.3.4.18). Catalysed by 5-(carboxyamino)imidazole ribonucleotide synthase: purK (Pr1d_07460).
Step 7: 5-Carboxyamino-1-(5-phospho-D-ribosyl)imidazole <=> 1-(5-Phospho-D-ribosyl)-5-amino-4-imidazolecarboxylate (R07405, EC 5.4.99.18). Catalysed by 5-(carboxyamino)imidazole ribonucleotide mutase: purE_2 (Pr1d_07470).
Step 8: 1-(5-Phospho-D-ribosyl)-5-amino-4-imidazolecarboxylate <=> 1-(5'-Phosphoribosyl)-5-amino-4-(N-succinocarboxamide)-imidazole. ATP + 1-(5-Phospho-D-ribosyl)-5-amino-4-imidazolecarboxylate + L-Aspartate <=> ADP + Orthophosphate + 1-(5'-Phosphoribosyl)-5-amino-4-(N-succinocarboxamide)-imidazole (R04591, EC 6.3.2.6). Catalysed by phosphoribosylaminoimidazole-succinocarboxamide synthase: purC (Pr1d_03450).
Step 9: 1-(5'-Phosphoribosyl)-5-amino-4-(N-succinocarboxamide)-imidazole <=> 1-(5'-Phosphoribosyl)-5-amino-4-imidazolecarboxamide. 1-(5'-Phosphoribosyl)-5-amino-4-(N-succinocarboxamide)-imidazole <=> Fumarate + 1-(5'-Phosphoribosyl)-5-amino-4-imidazolecarboxamide (R04559, EC 4.3.2.2). Catalysed by adenylosuccinate lyase: purB (Pr1d_02650).
Step 10: 1-(5'-Phosphoribosyl)-5-amino-4-imidazolecarboxamide => 1-(5'-Phosphoribosyl)-5-formamido-4-imidazolecarboxamide. 10-Formyltetrahydrofolate + 1-(5'-Phosphoribosyl)-5-amino-4-imidazolecarboxamide <=> Tetrahydrofolate + 1-(5'-Phosphoribosyl)-5-formamido-4-imidazolecarboxamide (R04560, EC 2.1.2.3). Catalysed by phosphoribosylaminoimidazolecarboxamide formyltransferase / IMP cyclohydrolase: purH (Pr1d_09510).
Step 11: 1-(5'-Phosphoribosyl)-5-formamido-4-imidazolecarboxamide <=> IMP. IMP + H2O <=> 1-(5'-Phosphoribosyl)-5-formamido-4-imidazolecarboxamide (R01127, EC 3.5.4.10). Catalysed by phosphoribosylaminoimidazolecarboxamide formyltransferase / IMP cyclohydrolase: purH.

Guanine ribonucleotide biosynthesis, IMP => GDP,GTP (module M00050, complete in this genome):
Step 1: IMP => Xanthosine 5'-phosphate. IMP + NAD+ + H2O <=> Xanthosine 5'-phosphate + NADH + H+ (R01130, EC 1.1.1.205). Catalysed by IMP dehydrogenase: guaB (Pr1d_38020).
Step 2: Xanthosine 5'-phosphate => GMP. ATP + Xanthosine 5'-phosphate + Ammonia <=> AMP + Diphosphate + GMP (R01230, EC 6.3.5.2). Catalysed by GMP synthase (glutamine-hydrolysing): guaA_1 (Pr1d_02540). Alternatively: ATP + Xanthosine 5'-phosphate + L-Glutamine + H2O <=> AMP + Diphosphate + GMP + L-Glutamate (R01231, EC 6.3.5.2). Catalysed by GMP synthase (glutamine-hydrolysing): guaA_1.
Step 3: GMP <=> GDP. ATP + GMP <=> ADP + GDP (R00332, EC 2.7.4.8). Catalysed by guanylate kinase: gmk (Pr1d_20830).
Step 4: GDP <=> GTP. ATP + GDP <=> ADP + GTP (R00330, EC 2.7.4.6). Catalysed by nucleoside-diphosphate kinase: ndk (Pr1d_28470).

Adenine ribonucleotide biosynthesis, IMP => ADP,ATP (module M00049, complete in this genome):
Step 1: IMP => N6-(1,2-Dicarboxyethyl)-AMP. GTP + IMP + L-Aspartate <=> GDP + Orthophosphate + N6-(1,2-Dicarboxyethyl)-AMP (R01135, EC 6.3.4.4). Catalysed by adenylosuccinate synthase: purA (Pr1d_15720).
Step 2: N6-(1,2-Dicarboxyethyl)-AMP => AMP. N6-(1,2-Dicarboxyethyl)-AMP <=> Fumarate + AMP (R01083, EC 4.3.2.2). Catalysed by adenylosuccinate lyase: purB.
Step 3: AMP <=> ADP. ATP + AMP <=> 2 ADP (R00127, EC 2.7.4.3). Catalysed by adenylate kinase: adk_1 (Pr1d_07150), adk_2 (Pr1d_09750), adk_3 (Pr1d_53600).
Step 4: ADP <=> ATP. ATP + NDP <=> ADP + Nucleoside triphosphate (R00331, EC 2.7.4.6). Catalysed by nucleoside-diphosphate kinase: ndk.

Adenine ribonucleotide degradation, AMP => Urate (module M00958, partly present):
Step 1: AMP => IMP. Reaction R00181. No gene is listed for this step.
Step 2: IMP => Inosine. IMP + H2O <=> Inosine + Orthophosphate (R01126, EC 3.1.3.5). Catalysed by 5'-nucleotidase: yutF (Pr1d_51590); 5'/3'-nucleotidase: surE (Pr1d_02530).
Step 3: From the substrate of step 1: AMP => Adenosine. AMP + H2O <=> Adenosine + Orthophosphate (R00183, EC 3.1.3.5). Catalysed by 5'-nucleotidase: yutF; 5'/3'-nucleotidase: surE.
Step 4: Adenosine => Inosine. Reaction R01560. No gene is listed for this step.
Step 5: Inosine <=> Hypoxanthine. Inosine + Orthophosphate <=> Hypoxanthine + alpha-D-Ribose 1-phosphate (R01863, EC 2.4.2.1). Catalysed by purine-nucleoside phosphorylase: punA_1 (Pr1d_19390), punA_2 (Pr1d_19400); purine/pyrimidine-nucleoside phosphorylase: Pr1d_02280.
Step 6: Hypoxanthine => Xanthine. Hypoxanthine + NAD+ + H2O <=> Xanthine + NADH + H+ (R01768, EC 1.17.1.4). Catalysed by xanthine dehydrogenase YagR molybdenum-binding subunit: xdhA_1 (Pr1d_11820); xanthine dehydrogenase YagS FAD-binding subunit: hcrB (Pr1d_11830); xanthine dehydrogenase small subunit: ndhF (Pr1d_46070); xanthine dehydrogenase large subunit: xdhA_2 (Pr1d_46060); xanthine dehydrogenase YagT iron-sulfur-binding subunit: pucE (Pr1d_11810).
Step 7: Xanthine => Urate. Xanthine + NAD+ + H2O <=> Urate + NADH + H+ (R02103, EC 1.17.1.4). Catalysed by xanthine dehydrogenase YagR molybdenum-binding subunit: xdhA_1; xanthine dehydrogenase YagS FAD-binding subunit: hcrB; xanthine dehydrogenase small subunit: ndhF; xanthine dehydrogenase large subunit: xdhA_2; xanthine dehydrogenase YagT iron-sulfur-binding subunit: pucE.

Deoxyribonucleotide biosynthesis, ADP/GDP/CDP/UDP => dATP/dGTP/dCTP/dUTP (module M00053, partly present):
Step 1: ADP => dADP. dADP + Thioredoxin disulfide + H2O <=> Thioredoxin + ADP (R02017, EC 1.17.4.1). Catalysed by ribonucleoside-diphosphate reductase alpha chain: nrdJ_1 (Pr1d_05490).
Step 2: dADP <=> dATP. ATP + dADP <=> ADP + dATP (R01137, EC 2.7.4.6). Catalysed by nucleoside-diphosphate kinase: ndk.
Step 3: New starting compound: GDP => dGDP. dGDP + Thioredoxin disulfide + H2O <=> GDP + Thioredoxin (R02019, EC 1.17.4.1). Catalysed by ribonucleoside-diphosphate reductase alpha chain: nrdJ_1.
Step 4: dGDP <=> dGTP. ATP + dGDP <=> ADP + dGTP (R01857, EC 2.7.4.6). Catalysed by nucleoside-diphosphate kinase: ndk.
Step 5: New starting compound: CDP => dCDP. dCDP + Thioredoxin disulfide + H2O <=> Thioredoxin + CDP (R02024, EC 1.17.4.1). Catalysed by ribonucleoside-diphosphate reductase alpha chain: nrdJ_1.
Step 6: dCDP => dCTP. ATP + dCDP <=> ADP + dCTP (R02326, EC 2.7.4.6). Catalysed by nucleoside-diphosphate kinase: ndk.
Step 7: New starting compound: UDP => dUDP. dUDP + Thioredoxin disulfide + H2O <=> Thioredoxin + UDP (R02018, EC 1.17.4.1). Catalysed by ribonucleoside-diphosphate reductase alpha chain: nrdJ_1.
Step 8: dUDP => dUTP. ATP + dUDP <=> ADP + dUTP (R02331, EC 2.7.4.6). Catalysed by nucleoside-diphosphate kinase: ndk.

Guanine ribonucleotide degradation, GMP => Urate (module M00959, partly present):
Step 1: GMP => Guanosine. GMP + H2O <=> Guanosine + Orthophosphate (R01227, EC 3.1.3.5). Catalysed by 5'-nucleotidase: yutF; 5'/3'-nucleotidase: surE.
Step 2: Guanosine <=> Guanine. Guanosine + Orthophosphate <=> Guanine + alpha-D-Ribose 1-phosphate (R02147, EC 2.4.2.1). Catalysed by purine-nucleoside phosphorylase: punA_1, punA_2; purine/pyrimidine-nucleoside phosphorylase: Pr1d_02280.
Step 3: Guanine => Xanthine. Reaction R01676. No gene is listed for this step.
Step 4: Xanthine => Urate. Reaction R02103 (xdhA_1, hcrB, ndhF, xdhA_2, pucE), as in step 7 of module M00958.

Further reactions:
  D-Ribose 5-phosphate => 5-Phospho-alpha-D-ribose 1-diphosphate. ATP + D-Ribose 5-phosphate <=> AMP + 5-Phospho-alpha-D-ribose 1-diphosphate (R01049, EC 2.7.6.1). Catalysed by ribose-phosphate pyrophosphokinase: prs (Pr1d_15440).
  AMP => Adenine. AMP + H2O <=> Adenine + D-Ribose 5-phosphate (R00182, EC 3.2.2.4). Catalysed by AMP nucleosidase: amn (Pr1d_19370).
  Adenine => Hypoxanthine. Adenine + H2O <=> Hypoxanthine + Ammonia (R01244, EC 3.5.4.2). Catalysed by adenine deaminase: adeC (Pr1d_26420).
  Hypoxanthine => IMP. IMP + Diphosphate <=> Hypoxanthine + 5-Phospho-alpha-D-ribose 1-diphosphate (R01132, EC 2.4.2.8). Catalysed by hypoxanthine phosphoribosyltransferase: hpt (Pr1d_26840).
  Adenine <=> Deoxyadenosine. Deoxyadenosine + Orthophosphate <=> Adenine + 2-Deoxy-D-ribose 1-phosphate (R02557, EC 2.4.2.1). Catalysed by purine-nucleoside phosphorylase: punA_1, punA_2.
  dAMP <=> dADP. ATP + dAMP <=> ADP + dADP (R01547, EC 2.7.4.3). Catalysed by adenylate kinase: adk_1, adk_2, adk_3.
  dAMP <=> Deoxyadenosine. dAMP + H2O <=> Deoxyadenosine + Orthophosphate (R02088, EC 3.1.3.5). Catalysed by 5'-nucleotidase: yutF; 5'/3'-nucleotidase: surE.
  Deoxyinosine <=> Hypoxanthine. Deoxyinosine + Orthophosphate <=> Hypoxanthine + 2-Deoxy-D-ribose 1-phosphate (R02748, EC 2.4.2.1). Catalysed by purine-nucleoside phosphorylase: punA_1, punA_2.
  Adenosine <=> Adenine. Adenosine + Orthophosphate <=> Adenine + alpha-D-Ribose 1-phosphate (R01561, EC 2.4.2.1). Catalysed by purine-nucleoside phosphorylase: punA_1, punA_2; purine/pyrimidine-nucleoside phosphorylase: Pr1d_02280.
  Xanthine => Xanthosine 5'-phosphate. Xanthosine 5'-phosphate + Diphosphate <=> Xanthine + 5-Phospho-alpha-D-ribose 1-diphosphate (R02142, EC 2.4.2.8). Catalysed by hypoxanthine phosphoribosyltransferase: hpt.
  Xanthosine 5'-phosphate => Xanthosine. Xanthosine 5'-phosphate + H2O <=> Xanthosine + Orthophosphate (R02719, EC 3.1.3.5). Catalysed by 5'-nucleotidase: yutF; 5'/3'-nucleotidase: surE.
  Xanthosine <=> Xanthine. Xanthosine + Orthophosphate <=> Xanthine + alpha-D-Ribose 1-phosphate (R02297, EC 2.4.2.1). Catalysed by purine-nucleoside phosphorylase: punA_1, punA_2; purine/pyrimidine-nucleoside phosphorylase: Pr1d_02280.
  (S)-Ureidoglycolate <=> Urea + Glyoxylate. (S)-Ureidoglycolate <=> Glyoxylate + Urea (R00776, EC 4.3.2.3). Catalysed by ureidoglycolate lyase: Pr1d_37060.
  Carbamoyl phosphate => HCO3- + Ammonia. ATP + Ammonia + HCO3- <=> ADP + Carbamoyl phosphate + H2O (R00150, EC 2.7.2.2). Catalysed by carbamate kinase: arcC1 (Pr1d_45960).
  ADP => P1,P4-Bis(5'-adenosyl)tetraphosphate. ADP + ATP <=> Orthophosphate + P1,P4-Bis(5'-adenosyl)tetraphosphate (R00126, EC 2.7.7.53). Catalysed by ATP adenylyltransferase: Pr1d_11570.
  ATP => 3',5'-Cyclic AMP. ATP <=> 3',5'-Cyclic AMP + Diphosphate (R00089, EC 4.6.1.1). Catalysed by adenylate cyclase: cyaA_2 (Pr1d_07760), cyaA_3 (Pr1d_24660), cya_2 (Pr1d_53310); adenylate cyclase, class 2: Pr1d_43790.
  Guanine => GMP. GMP + Diphosphate <=> Guanine + 5-Phospho-alpha-D-ribose 1-diphosphate (R01229, EC 2.4.2.8). Catalysed by hypoxanthine phosphoribosyltransferase: hpt.
  dGTP => dGMP. dGTP + H2O <=> dGMP + Diphosphate (R01855, EC 3.6.1.-). Catalysed by XTP/dITP diphosphohydrolase: Pr1d_17560.
  dGMP <=> Deoxyguanosine. dGMP + H2O <=> Deoxyguanosine + Orthophosphate (R01968, EC 3.1.3.5). Catalysed by 5'-nucleotidase: yutF; 5'/3'-nucleotidase: surE.
  dGMP <=> dGDP. ATP + dGMP <=> ADP + dGDP (R02090, EC 2.7.4.8). Catalysed by guanylate kinase: gmk.
  N6-Succino-2-amino-2'-deoxyadenylate => dZMP. N6-Succino-2-amino-2'-deoxyadenylate <=> dZMP + Fumarate (R12851, EC 4.3.2.2). Catalysed by adenylosuccinate lyase: purB.
  dZMP => dZDP. dZMP + ATP <=> dZDP + ADP (R12852, EC 2.7.4.8). Catalysed by guanylate kinase: gmk.
  dZDP => dZTP. dZDP + ATP <=> dZTP + ADP (R12853, EC 2.7.4.6). Catalysed by nucleoside-diphosphate kinase: ndk.
  Deoxyguanosine <=> Guanine. Deoxyguanosine + Orthophosphate <=> Guanine + 2-Deoxy-D-ribose 1-phosphate (R01969, EC 2.4.2.1). Catalysed by purine-nucleoside phosphorylase: punA_1, punA_2.
  dGTP => Deoxyguanosine. dGTP + H2O <=> Deoxyguanosine + Triphosphate (R01856, EC 3.1.5.1). Catalysed by dGTPase: dgt (Pr1d_11580).
  Guanosine 3'-diphosphate 5'-triphosphate <=> Guanosine 3',5'-bis(diphosphate). Guanosine 3'-diphosphate 5'-triphosphate + H2O <=> Guanosine 3',5'-bis(diphosphate) + Orthophosphate (R03409, EC 3.6.1.11, 3.6.1.40). Catalysed by exopolyphosphatase / guanosine-5'-triphosphate,3'-diphosphate pyrophosphatase: ppx (Pr1d_04070).
  GTP => 3',5'-Cyclic GMP. GTP <=> 3',5'-Cyclic GMP + Diphosphate (R00434, EC 4.6.1.1). Catalysed by adenylate cyclase: cyaA_2, cyaA_3, cya_2; adenylate cyclase, class 2: Pr1d_43790.
  IDP <=> ITP. ATP + IDP <=> ADP + ITP (R00722, EC 2.7.4.6). Catalysed by nucleoside-diphosphate kinase: ndk.
  ITP => IMP. ITP + H2O <=> IMP + Diphosphate (R00720, EC 3.6.1.66). Catalysed by XTP/dITP diphosphohydrolase: Pr1d_17560.
  ADP-ribose => D-Ribose 5-phosphate. ADP-ribose + H2O <=> AMP + D-Ribose 5-phosphate (R01054, EC 3.6.1.13, 3.6.1.-). Catalysed by ADP-ribose diphosphatase: nudF (Pr1d_13520).
  alpha-D-Ribose 1-phosphate <=> D-Ribose 5-phosphate (R01057, EC 5.4.2.2). Catalysed by phosphoglucomutase: pgcA (Pr1d_17840).
  XTP => Xanthosine 5'-phosphate. XTP + H2O <=> Xanthosine 5'-phosphate + Diphosphate (R02720, EC 3.6.1.66). Catalysed by XTP/dITP diphosphohydrolase: Pr1d_17560.
  dIDP <=> dITP. ATP + dIDP <=> ADP + dITP (R03530, EC 2.7.4.6). Catalysed by nucleoside-diphosphate kinase: ndk.
  dITP => 2'-Deoxyinosine 5'-phosphate. dITP + H2O <=> 2'-Deoxyinosine 5'-phosphate + Diphosphate (R03531, EC 3.6.1.66). Catalysed by XTP/dITP diphosphohydrolase: Pr1d_17560.
  2',3'-Cyclic AMP => 3'-AMP. 2',3'-Cyclic AMP + H2O <=> 3'-AMP (R03537, EC 3.1.4.16). Catalysed by 2',3'-cyclic-nucleotide 2'-phosphodiesterase: Pr1d_23240.
  3'-AMP => Adenosine. 3'-AMP + H2O <=> Adenosine + Orthophosphate (R01562, EC 3.1.3.6). Catalysed by 5'/3'-nucleotidase: surE.
  2',3'-Cyclic GMP => Guanosine 3'-phosphate. 2',3'-Cyclic GMP + H2O <=> Guanosine 3'-phosphate (R05135, EC 3.1.4.16). Catalysed by 2',3'-cyclic-nucleotide 2'-phosphodiesterase: Pr1d_23240.
  Guanosine 3'-phosphate => Guanosine. Guanosine 3'-phosphate + H2O <=> Guanosine + Orthophosphate (R02148, EC 3.1.3.6). Catalysed by 5'/3'-nucleotidase: surE.
  Sulfate => Adenylyl sulfate. ATP + Sulfate <=> Diphosphate + Adenylyl sulfate (R00529, EC 2.7.7.4). Catalysed by bifunctional enzyme CysN/CysC: cysNC_1 (Pr1d_08000), cysNC_2 (Pr1d_34330); sulfate adenylyltransferase subunit 2: cysD_1 (Pr1d_08030), cysD_2 (Pr1d_34320); sulfate adenylyltransferase: sat (Pr1d_19860).
  Adenylyl sulfate => 3'-Phosphoadenylyl sulfate. ATP + Adenylyl sulfate <=> ADP + 3'-Phosphoadenylyl sulfate (R00509, EC 2.7.1.25). Catalysed by adenylylsulfate kinase: cysC (Pr1d_44600); bifunctional enzyme CysN/CysC: cysNC_1, cysNC_2.
  Adenylyl sulfate => P1,P4-Bis(5'-adenosyl)tetraphosphate. Adenylyl sulfate + ATP <=> Sulfate + P1,P4-Bis(5'-adenosyl)tetraphosphate (R01618, EC 2.7.7.53). Catalysed by ATP adenylyltransferase: Pr1d_11570.

Modules complete in this genome:
  De novo purine biosynthesis, PRPP + glutamine => IMP (M00048)
  Adenine ribonucleotide biosynthesis, IMP => ADP,ATP (M00049)
  Guanine ribonucleotide biosynthesis, IMP => GDP,GTP (M00050)
  PRPP biosynthesis, ribose-5P => PRPP (M00005)
